Glyoxylate and dicarboxylate metabolism in Aurantimonas manganoxydans SI85 9A1
Subsystem of EMBL GEMs Aurantimonas manganoxydans SI85 9A1, a genome-scale metabolic model of Aurantimonas manganoxydans SI85 9A1. It holds 3 reactions and 6 genes.
The model file names no subsystems; reactions are grouped by the subsystem or pathway that their identifiers have in BiGG, VMH, KEGG or MetaCyc, so a group may be only a fragment of its pathway.

- Glycolate + O2 => Glyoxylate + Hydrogen peroxide in the cytosol. Glycolate oxidase (EC 1.1.3.15), encoded by WP_040325895.1 or (WP_009208278.1 and WP_009208279.1 and WP_009208280.1).
- Glyoxylate + H2O + NAD+ => 2 H+ + NADH + Oxalate in the cytosol. Glyoxylate oxidase, encoded by WP_009208396.1.
- Glyoxylate + H2O + O2 => H+ + Hydrogen peroxide + Oxalate in the cytosol. Glyoxylate dehydrogenase (EC 1.2.3.5), encoded by WP_009208343.1.

Genes: WP_009208396.1, WP_009208343.1, WP_040325895.1, WP_009208278.1, WP_009208279.1, WP_009208280.1